A KEGG organism pathway
Organism: Allostella sp. ATCC 35155 (Prokaryotes > Bacteria > Alphaproteobacteria > Allostella)
Genes are placed on KEGG's reference pathway by orthology. The organism may not use every step.

Reactions
UDP-N-acetyl-alpha-D-glucosamine => UDP-N-acetyl-3-(1-carboxyvinyl)-D-glucosamine. Phosphoenolpyruvate + UDP-N-acetyl-alpha-D-glucosamine <=> UDP-N-acetyl-3-(1-carboxyvinyl)-D-glucosamine + Orthophosphate (R00660, EC 2.5.1.7). Catalysed by UDP-N-acetylglucosamine 1-carboxyvinyltransferase: murA (STAQ_19090).
UDP-N-acetyl-3-(1-carboxyvinyl)-D-glucosamine => UDP-N-acetylmuramate. UDP-N-acetylmuramate + NAD+ <=> UDP-N-acetyl-3-(1-carboxyvinyl)-D-glucosamine + NADH + H+ (R03191, EC 1.3.1.98). Catalysed by UDP-N-acetylmuramate dehydrogenase: murB (STAQ_05690).
UDP-N-acetylmuramate => UDP-N-acetylmuramoyl-L-alanine. ATP + UDP-N-acetylmuramate + L-Alanine <=> ADP + Orthophosphate + UDP-N-acetylmuramoyl-L-alanine (R03193, EC 6.3.2.8). Catalysed by UDP-N-acetylmuramate--alanine ligase: murC (STAQ_05700).
UDP-N-acetylmuramoyl-L-alanine => UDP-N-acetylmuramoyl-L-alanyl-D-glutamate. ATP + UDP-N-acetylmuramoyl-L-alanine + D-Glutamate <=> ADP + Orthophosphate + UDP-N-acetylmuramoyl-L-alanyl-D-glutamate (R02783, EC 6.3.2.9). Catalysed by UDP-N-acetylmuramoylalanine--D-glutamate ligase: murD (STAQ_05730).
UDP-N-acetylmuramoyl-L-alanyl-gamma-D-glutamyl-L-lysine + D-Alanyl-D-alanine => UDPMurNAc(oyl-L-Ala-D-gamma-Glu-L-Lys-D-Ala-D-Ala). ATP + UDP-N-acetylmuramoyl-L-alanyl-gamma-D-glutamyl-L-lysine + D-Alanyl-D-alanine <=> ADP + Orthophosphate + UDPMurNAc(oyl-L-Ala-D-gamma-Glu-L-Lys-D-Ala-D-Ala) (R04573, EC 6.3.2.10). Catalysed by UDP-N-acetylmuramoyl-tripeptide--D-alanyl-D-alanine ligase: murF (STAQ_05750).
UDPMurNAc(oyl-L-Ala-D-gamma-Glu-L-Lys-D-Ala-D-Ala) + di-trans,poly-cis-Undecaprenyl phosphate => MurAc(oyl-L-Ala-D-gamma-Glu-L-Lys-D-Ala-D-Ala)-diphospho-undecaprenol. UDPMurNAc(oyl-L-Ala-D-gamma-Glu-L-Lys-D-Ala-D-Ala) + di-trans,poly-cis-Undecaprenyl phosphate <=> UMP + MurAc(oyl-L-Ala-D-gamma-Glu-L-Lys-D-Ala-D-Ala)-diphospho-undecaprenol (R05629, EC 2.7.8.13). Catalysed by phospho-N-acetylmuramoyl-pentapeptide-transferase: mraY (STAQ_05740).
MurAc(oyl-L-Ala-D-gamma-Glu-L-Lys-D-Ala-D-Ala)-diphospho-undecaprenol => Undecaprenyl-diphospho-N-acetylmuramoyl-(N-acetylglucosamine)-L-alanyl-gamma-D-glutamyl-L-lysyl-D-alanyl-D-alanine. MurAc(oyl-L-Ala-D-gamma-Glu-L-Lys-D-Ala-D-Ala)-diphospho-undecaprenol + UDP-N-acetyl-alpha-D-glucosamine <=> Undecaprenyl-diphospho-N-acetylmuramoyl-(N-acetylglucosamine)-L-alanyl-gamma-D-glutamyl-L-lysyl-D-alanyl-D-alanine + UDP (R05662, EC 2.4.1.227). Catalysed by UDP-N-acetylglucosamine--N-acetylmuramyl-(pentapeptide) pyrophosphoryl-undecaprenol N-acetylglucosamine transferase: murG (STAQ_05710).
UDP-N-acetylmuramoyl-L-alanyl-D-glutamate => UDP-N-acetylmuramoyl-L-alanyl-gamma-D-glutamyl-meso-2,6-diaminopimelate. ATP + UDP-N-acetylmuramoyl-L-alanyl-D-glutamate + meso-2,6-Diaminoheptanedioate <=> ADP + Orthophosphate + UDP-N-acetylmuramoyl-L-alanyl-gamma-D-glutamyl-meso-2,6-diaminopimelate (R02788, EC 6.3.2.13). Catalysed by UDP-N-acetylmuramoyl-L-alanyl-D-glutamate--2,6-diaminopimelate ligase: murE (STAQ_05760).
UDP-N-acetylmuramoyl-L-alanyl-gamma-D-glutamyl-meso-2,6-diaminopimelate + D-Alanyl-D-alanine => UDP-N-acetylmuramoyl-L-alanyl-D-glutamyl-6-carboxy-L-lysyl-D-alanyl-D-alanine. ATP + UDP-N-acetylmuramoyl-L-alanyl-gamma-D-glutamyl-meso-2,6-diaminopimelate + D-Alanyl-D-alanine <=> ADP + Orthophosphate + UDP-N-acetylmuramoyl-L-alanyl-D-glutamyl-6-carboxy-L-lysyl-D-alanyl-D-alanine (R04617, EC 6.3.2.10). Catalysed by UDP-N-acetylmuramoyl-tripeptide--D-alanyl-D-alanine ligase: murF.
UDP-N-acetylmuramoyl-L-alanyl-D-glutamyl-6-carboxy-L-lysyl-D-alanyl-D-alanine + di-trans,poly-cis-Undecaprenyl phosphate => Undecaprenyl-diphospho-N-acetylmuramoyl-L-alanyl-D-glutamyl-meso-2,6-diaminopimeloyl-D-alanyl-D-alanine. UDP-N-acetylmuramoyl-L-alanyl-D-glutamyl-6-carboxy-L-lysyl-D-alanyl-D-alanine + di-trans,poly-cis-Undecaprenyl phosphate <=> UMP + Undecaprenyl-diphospho-N-acetylmuramoyl-L-alanyl-D-glutamyl-meso-2,6-diaminopimeloyl-D-alanyl-D-alanine (R05630, EC 2.7.8.13). Catalysed by phospho-N-acetylmuramoyl-pentapeptide-transferase: mraY.
Undecaprenyl-diphospho-N-acetylmuramoyl-L-alanyl-D-glutamyl-meso-2,6-diaminopimeloyl-D-alanyl-D-alanine => Undecaprenyl-diphospho-N-acetylmuramoyl-(N-acetylglucosamine)-L-alanyl-D-glutamyl-meso-2,6-diaminopimeloyl-D-alanyl-D-alanine. Undecaprenyl-diphospho-N-acetylmuramoyl-L-alanyl-D-glutamyl-meso-2,6-diaminopimeloyl-D-alanyl-D-alanine + UDP-N-acetyl-alpha-D-glucosamine <=> Undecaprenyl-diphospho-N-acetylmuramoyl-(N-acetylglucosamine)-L-alanyl-D-glutamyl-meso-2,6-diaminopimeloyl-D-alanyl-D-alanine + UDP (R05032, EC 2.4.1.227). Catalysed by UDP-N-acetylglucosamine--N-acetylmuramyl-(pentapeptide) pyrophosphoryl-undecaprenol N-acetylglucosamine transferase: murG.
UDP-N-acetyl-3-(1-carboxyvinyl)-D-glucosamine => UDP-N-acetylmuramate. UDP-N-acetylmuramate + NADP+ <=> UDP-N-acetyl-3-(1-carboxyvinyl)-D-glucosamine + NADPH + H+ (R03192, EC 1.3.1.98). Catalysed by UDP-N-acetylmuramate dehydrogenase: murB.
D-Alanine <=> D-Alanyl-D-alanine. ATP + 2 D-Alanine <=> ADP + Orthophosphate + D-Alanyl-D-alanine (R01150, EC 6.3.2.4). Catalysed by D-alanine-D-alanine ligase: ddl (STAQ_05680).
trans,trans-Farnesyl diphosphate => di-trans,poly-cis-Undecaprenyl diphosphate. trans,trans-Farnesyl diphosphate + 8 Isopentenyl diphosphate <=> di-trans,poly-cis-Undecaprenyl diphosphate + 8 Diphosphate (R06447, EC 2.5.1.31). Catalysed by undecaprenyl diphosphate synthase: STAQ_24140.
di-trans,poly-cis-Undecaprenyl diphosphate => di-trans,poly-cis-Undecaprenyl phosphate. di-trans,poly-cis-Undecaprenyl diphosphate + H2O <=> di-trans,poly-cis-Undecaprenyl phosphate + Orthophosphate (R05627, EC 3.6.1.27). Catalysed by undecaprenyl-diphosphatase: uppP (STAQ_36580); undecaprenyl-diphosphatase: STAQ_35430.

Other genes on the map
mtgA (STAQ_16190): monofunctional biosynthetic peptidoglycan transglycosylase [K03814; EC 2.4.99.28]
STAQ_04770: penicillin-binding protein 1A [K05366; EC 2.4.99.28, 3.4.16.4]
STAQ_32500: penicillin-binding protein 1A [K05366; EC 2.4.99.28, 3.4.16.4]
STAQ_04970: penicillin-binding protein 1C [K05367; EC 2.4.99.28]
STAQ_00140: peptidoglycan glycosyltransferase [K05515; EC 3.4.16.4]
STAQ_05770: peptidoglycan glycosyltransferase [K03587; EC 3.4.16.4]
STAQ_23460: D-alanyl-D-alanine carboxypeptidase [K07258; EC 3.4.16.4]
STAQ_33210: D-alanyl-D-alanine carboxypeptidase [K07258; EC 3.4.16.4]

This pathway is Peptidoglycan biosynthesis - Allostella sp. ATCC 35155.
KEGG pathway stel00550
Class: Metabolism > Glycan biosynthesis and metabolism

Peptidoglycan is a macromolecule made of long aminosugar strands cross-linked by short peptides. It forms the cell wall in bacteria surrounding the cytoplasmic membrane. The glycan strands are typically comprised of repeating N-acetylglucosamine (GlcNAc) and N-acetylmuramic acid (MurNAc) disaccharides. Each MurNAc is linked to a peptide of three to five amino acid residues. Disaccharide subunits are first assembled on the cytoplasmic side of the bacterial membrane on a polyisoprenoid anchor (lipid I and II). Polymerization of disaccharide subunits by transglycosylases and cross-linking of glycan strands by transpeptidases occur on the other side of the membrane. Bacterial cell wall biosynthesis inhibitors form a major class of antibiotics.
